MapMan bin: Vesicle trafficking > Golgi-ER retrograde trafficking > protein cargo receptor activities > cargo receptor (PDI-C)
Species: Brachypodium distachyon
Database: MapMan bin assignment (PLAZA 5.0)
Identifier: 22.2.2.3
Parent bin: Vesicle trafficking > Golgi-ER retrograde trafficking > protein cargo receptor activities

Genes assigned to this bin (1):
- LOC100843537 (protein disulfide isomerase-like 5-4)
